Tubb6
Organism: Mus musculus (translated from human by orthology)
Evidence: text mining, prediction, high-throughput screens or automatic expansion of pathway diagrams; not curated as such by hand
Identifier: Q922F4
Protein name: Tubulin beta-6 chain

Text-mined or predicted regulation:
- Transcription factors without a cited paper, each regulates transcription of Tubb6: Cebpa, Fos, Tfap2c, Tp53, Vdr [PAZAR, DoRothEA confidence D]; Egr1 [HOCOMOCO, PAZAR, DoRothEA confidence C]